One subsystem of EMBL GEMs Gracilimonas tropica DSM 19535, a genome-scale metabolic model of Gracilimonas tropica DSM 19535: 5 reactions and 3 genes.
The model file names no subsystems; reactions are grouped by the subsystem or pathway that their identifiers have in BiGG, VMH, KEGG or MetaCyc, so a group may be only a fragment of its pathway.

reaction | equation | compartment | EC | gene rule | PMID
4 Hydroxyphenylpyruvateoxygen oxidoreductase | 3-(4-Hydroxyphenyl)pyruvate + O2 -> CO2 + Homogentisate | cytosol | 1.13.11.27 | WP_020404014.1 | -
Homogentisateoxygen 1 2 oxidoreductase  decyclizing | O2 + Homogentisate -> H+ + 4 Maleylacetoacetate | cytosol | 1.13.11.5 | - | -
Maleylacetoacetate isomerase | 4 Maleylacetoacetate -> 4 Fumarylacetoacetate | cytosol | 5.2.1.2 | - | -
Fumarylacetoacetase | H2O + 4 Fumarylacetoacetate -> Acetoacetate + Fumarate + H+ | cytosol | 3.7.1.2 | WP_020403897.1 | -
2-hydroxyhepta-2,4-diene-1,7-dioate isomerase | 2-Hydroxyhepta-2-4-dienedioate <-> 2-Oxohept-3-ene-1,7-dioate | cytosol | - | WP_020401658.1 | -

Genes: WP_020404014.1, WP_020403897.1, WP_020401658.1

Subsystem: Tyrosine metabolism